Pathway: Fatty acid degradation - Moorena producens
KEGG pathway mpro00071
Organism: Moorena producens (Prokaryotes > Bacteria > Cyanobacteriota > Moorena)
Genes are placed on KEGG's reference pathway by orthology. The organism may not use every step.
Class: Metabolism > Lipid metabolism

## Reactions
  Hexadecanoic acid <=> Palmitoyl-CoA. ATP + Hexadecanoic acid + CoA <=> AMP + Palmitoyl-CoA + Diphosphate (R01280, EC 6.2.1.3). Catalysed by long-chain-fatty-acid---CoA ligase: BJP34_05390.
  Primary alcohol <=> Aldehyde. Primary alcohol + NAD+ <=> Aldehyde + NADH + H+ (R00623, EC 1.1.1.1). Catalysed by S-(hydroxymethyl)glutathione dehydrogenase / alcohol dehydrogenase: BJP34_04595.
  Aldehyde <=> Fatty acid. Aldehyde + NAD+ + H2O <=> Fatty acid + NADH + H+ (R00631, EC 1.2.1.3). Catalysed by aldehyde dehydrogenase (NAD+): BJP34_10025, BJP34_23735.

## Modules complete in this genome
  beta-Oxidation, acyl-CoA synthesis (M00086)
